Organism: Elaeis guineensis
Source: MapMan bin assignment (PLAZA 5.0)

Subgroup 1 (1):
p5.00_sc05107_p0001

Subgroup 2 (7):
p5.00_sc00001_p0209, p5.00_sc00003_p0213, p5.00_sc00007_p0005, p5.00_sc00017_p0157, p5.00_sc00033_p0061, p5.00_sc00065_p0089, p5.00_sc00519_p0006

MapMan bin: Protein modification > phosphorylation > TKL protein kinase superfamily > LRR-VI protein kinase families
Identifier: 18.4.1.6
Parent bin: Protein modification > phosphorylation > TKL protein kinase superfamily
Child terms with annotated genes: Protein modification > phosphorylation > TKL protein kinase superfamily > LRR-VI protein kinase families > protein kinase (LRR-VI-1) (1); Protein modification > phosphorylation > TKL protein kinase superfamily > LRR-VI protein kinase families > protein kinase (LRR-VI-2) (7)
